Pathway: Vitamin digestion and absorption - Octopus sinensis (East Asian common octopus)
KEGG pathway osn04977
Organism: Octopus sinensis (East Asian common octopus) (Eukaryotes > Animals > other Protostomes > Mollusks)
Genes are placed on KEGG's reference pathway by orthology. The organism may not use every step.
Class: Organismal Systems > Digestive system

Interactions and regulation (reference wiring, genes placed by orthology):
- 115210606 [CUBN] binds 115222495 [AMN].
- Cyanocobalamin/Methylcobalamin/Cobamide coenzyme binds 115210606 [CUBN].
- Cyanocobalamin/Methylcobalamin/Cobamide coenzyme binds 115232349 [MMACHC].

Genes:
- 115210606: cubilin-like [K14616]
- 115222495: protein amnionless isoform X2 [K18259]
- 115215083: probable lysosomal cobalamin transporter [K14617]
- 115217284: lysosomal cobalamin transporter ABCD4-like isoform X1 [K05678; EC 7.6.2.8]
- 115232349: cyanocobalamin reductase / alkylcobalamin dealkylase isoform X1 [K14618; EC 1.16.1.6, 2.5.1.151]
- 115212905: multidrug resistance-associated protein 1-like isoform X1 [K05665; EC 7.6.2.3]
- 115221312: multidrug resistance-associated protein 1-like isoform X1 [K05665; EC 7.6.2.3]
- 115221314: multidrug resistance-associated protein 1-like isoform X2 [K05665; EC 7.6.2.3]
- 115215682: thiamine transporter 2-like isoform X1 [K14610]
- 115210614: solute carrier family 52, riboflavin transporter, member 3-A [K14620]
- 115226121: pantetheinase [K01435; EC 3.5.1.12]
- 115209355: sodium-coupled monocarboxylate transporter 2-like isoform X1 [K14386]
- 115212243: sodium-dependent multivitamin transporter-like isoform X1 [K14386]
- 115214036: sodium-dependent multivitamin transporter-like [K14386]
- 115218890: sodium-dependent multivitamin transporter [K14386]
- 115216812: solute carrier family 23 member 2-like [K14611]
- 115219469: solute carrier family 23 member 1-like isoform X1 [K14611]
- 115223304: solute carrier family 23 member 1-like isoform X1 [K14611]
- 115225665: solute carrier family 23 member 1-like [K14611]
- 115228278: solute carrier family 23 member 1-like [K14611]
- 115231993: solute carrier family 23 member 1-like isoform X4 [K14611]
- 115216731: N-acetylated-alpha-linked acidic dipeptidase 2 isoform X2 [K14592; EC 3.4.17.21]
- 115218023: aminopeptidase NAALADL1 isoform X1 [K14592; EC 3.4.17.21]
- 115213487: proton-coupled folate transporter-like [K14613]
- 115213495: proton-coupled folate transporter isoform X1 [K14613]
- 115218610: solute carrier family 46 member 3-like [K14613]
- 115215053: pancreatic triacylglycerol lipase-like [K14073; EC 3.1.1.3]
- 115217380: pancreatic triacylglycerol lipase-like [K14073; EC 3.1.1.3]
- 115214893: uncharacterized protein LOC115214893 [K14462]
